Lysine biosynthesis - Listeria grayi
KEGG pathway lgz00300
Organism: Listeria grayi (Prokaryotes > Bacteria > Bacilli > Listeria)
The steps and any description are KEGG's general ones. This genome's genes are matched to them by orthology.
Class: Metabolism > Amino acid metabolism

## Lysine biosynthesis, acetyl-DAP pathway, aspartate => lysine (module M00525, complete in this genome)
1) L-Aspartate => 4-Phospho-L-aspartate. ATP + L-Aspartate <=> ADP + 4-Phospho-L-aspartate (R00480, EC 2.7.2.4). Catalysed by aspartate kinase: lysC_2 (NCTC10812_01750), thrA (NCTC10812_02344), lysC_1 (NCTC10812_01392).
2) 4-Phospho-L-aspartate => L-Aspartate 4-semialdehyde. L-Aspartate 4-semialdehyde + Orthophosphate + NADP+ <=> 4-Phospho-L-aspartate + NADPH + H+ (R02291, EC 1.2.1.11). Catalysed by aspartate-semialdehyde dehydrogenase: asd (NCTC10812_01393).
3) L-Aspartate 4-semialdehyde => (2S,4S)-4-Hydroxy-2,3,4,5-tetrahydrodipicolinate. L-Aspartate 4-semialdehyde + Pyruvate <=> (2S,4S)-4-Hydroxy-2,3,4,5-tetrahydrodipicolinate + H2O (R10147, EC 4.3.3.7). Catalysed by 4-hydroxy-tetrahydrodipicolinate synthase: dapA_1 (NCTC10812_01059), dapA_2 (NCTC10812_01391).
4) (2S,4S)-4-Hydroxy-2,3,4,5-tetrahydrodipicolinate => 2,3,4,5-Tetrahydrodipicolinate. 2,3,4,5-Tetrahydrodipicolinate + NAD+ + H2O <=> (2S,4S)-4-Hydroxy-2,3,4,5-tetrahydrodipicolinate + NADH + H+ (R04198, EC 1.17.1.8). Catalysed by 4-hydroxy-tetrahydrodipicolinate reductase: dapB (NCTC10812_00905). Alternatively: 2,3,4,5-Tetrahydrodipicolinate + NADP+ + H2O <=> (2S,4S)-4-Hydroxy-2,3,4,5-tetrahydrodipicolinate + NADPH + H+ (R04199, EC 1.17.1.8). Catalysed by 4-hydroxy-tetrahydrodipicolinate reductase: dapB.
5) 2,3,4,5-Tetrahydrodipicolinate => N-Acetyl-L-2-amino-6-oxopimelate. 2,3,4,5-Tetrahydrodipicolinate + Acetyl-CoA + H2O <=> N-Acetyl-L-2-amino-6-oxopimelate + CoA (R04364, EC 2.3.1.89). Catalysed by tetrahydrodipicolinate N-acetyltransferase: dapH_1 (NCTC10812_01859).
6) N-Acetyl-L-2-amino-6-oxopimelate => N6-Acetyl-LL-2,6-diaminoheptanedioate. N6-Acetyl-LL-2,6-diaminoheptanedioate + 2-Oxoglutarate <=> N-Acetyl-L-2-amino-6-oxopimelate + L-Glutamate (R04467, EC 2.6.1.-). Catalysed by aminotransferase: patA (NCTC10812_01865).
7) N6-Acetyl-LL-2,6-diaminoheptanedioate <=> LL-2,6-Diaminoheptanedioate. N6-Acetyl-LL-2,6-diaminoheptanedioate + H2O <=> Acetate + LL-2,6-Diaminoheptanedioate (R02733, EC 3.5.1.47). Catalysed by N-acetyldiaminopimelate deacetylase: NCTC10812_01858.
8) LL-2,6-Diaminoheptanedioate <=> meso-2,6-Diaminoheptanedioate (R02735, EC 5.1.1.7). Catalysed by diaminopimelate epimerase: dapF (NCTC10812_00821).
9) meso-2,6-Diaminoheptanedioate => L-Lysine. meso-2,6-Diaminoheptanedioate <=> L-Lysine + CO2 (R00451, EC 4.1.1.20). Catalysed by diaminopimelate decarboxylase: lysA (NCTC10812_00866).

## Lysine biosynthesis, succinyl-DAP pathway, aspartate => lysine (module M00016, partly present)
1) L-Aspartate => 4-Phospho-L-aspartate. Reaction R00480 (lysC_2, thrA, lysC_1), as in step 1 of module M00525.
2) 4-Phospho-L-aspartate => L-Aspartate 4-semialdehyde. Reaction R02291 (asd), as in step 2 of module M00525.
3) L-Aspartate 4-semialdehyde => (2S,4S)-4-Hydroxy-2,3,4,5-tetrahydrodipicolinate. Reaction R10147 (dapA_1, dapA_2), as in step 3 of module M00525.
4) (2S,4S)-4-Hydroxy-2,3,4,5-tetrahydrodipicolinate => 2,3,4,5-Tetrahydrodipicolinate. Reaction R04198 (dapB), as in step 4 of module M00525. Alternatively: Reaction R04199 (dapB), as in step 4 of module M00525.
5) 2,3,4,5-Tetrahydrodipicolinate => N-Succinyl-2-L-amino-6-oxoheptanedioate. Reaction R04365. No gene is listed for this step.
6) N-Succinyl-2-L-amino-6-oxoheptanedioate <=> N-Succinyl-LL-2,6-diaminoheptanedioate. N-Succinyl-LL-2,6-diaminoheptanedioate + 2-Oxoglutarate <=> N-Succinyl-2-L-amino-6-oxoheptanedioate + L-Glutamate (R04475, EC 2.6.1.17). Catalysed by acetylornithine/N-succinyldiaminopimelate aminotransferase: argD (NCTC10812_01582).
7) N-Succinyl-LL-2,6-diaminoheptanedioate => LL-2,6-Diaminoheptanedioate. N-Succinyl-LL-2,6-diaminoheptanedioate + H2O <=> Succinate + LL-2,6-Diaminoheptanedioate (R02734, EC 3.5.1.18). Catalysed by succinyl-diaminopimelate desuccinylase: NCTC10812_01624, dapE (NCTC10812_01358).
8) LL-2,6-Diaminoheptanedioate <=> meso-2,6-Diaminoheptanedioate. Reaction R02735 (dapF), as in step 8 of module M00525.
9) meso-2,6-Diaminoheptanedioate => L-Lysine. Reaction R00451 (lysA), as in step 9 of module M00525.

## Further reactions
meso-2,6-Diaminoheptanedioate => UDP-N-acetylmuramoyl-L-alanyl-gamma-D-glutamyl-meso-2,6-diaminopimelate. ATP + UDP-N-acetylmuramoyl-L-alanyl-D-glutamate + meso-2,6-Diaminoheptanedioate <=> ADP + Orthophosphate + UDP-N-acetylmuramoyl-L-alanyl-gamma-D-glutamyl-meso-2,6-diaminopimelate (R02788, EC 6.3.2.13). Catalysed by UDP-N-acetylmuramoyl-L-alanyl-D-glutamate--2,6-diaminopimelate ligase: murE (NCTC10812_00807).
UDP-N-acetylmuramoyl-L-alanyl-gamma-D-glutamyl-meso-2,6-diaminopimelate => UDP-N-acetylmuramoyl-L-alanyl-D-glutamyl-6-carboxy-L-lysyl-D-alanyl-D-alanine. ATP + UDP-N-acetylmuramoyl-L-alanyl-gamma-D-glutamyl-meso-2,6-diaminopimelate + D-Alanyl-D-alanine <=> ADP + Orthophosphate + UDP-N-acetylmuramoyl-L-alanyl-D-glutamyl-6-carboxy-L-lysyl-D-alanyl-D-alanine (R04617, EC 6.3.2.10). Catalysed by UDP-N-acetylmuramoyl-tripeptide--D-alanyl-D-alanine ligase: murF (NCTC10812_01995).
L-Homoserine <=> L-Aspartate 4-semialdehyde. L-Homoserine + NAD+ <=> L-Aspartate 4-semialdehyde + NADH + H+ (R01773, EC 1.1.1.3). Catalysed by homoserine dehydrogenase: hom (NCTC10812_02543).
L-Homoserine <=> L-Aspartate 4-semialdehyde. L-Homoserine + NADP+ <=> L-Aspartate 4-semialdehyde + NADPH + H+ (R01775, EC 1.1.1.3). Catalysed by homoserine dehydrogenase: hom.

## Modules complete in this genome
Lysine biosynthesis, acetyl-DAP pathway, aspartate => lysine (M00525)
